Organism: Maribacter stanieri. Proteins placed by automatic annotation (unreviewed entries).

Member: 3-deoxy-8-phosphooctulonate synthase (EC 2.5.1.55). Genes: SAMN04488010_1605 (A0A1I6IF92)
  D-arabinose 5-phosphate + phosphoenolpyruvate + H2O = 3-deoxy-alpha-D-manno-2-octulosonate-8-phosphate + phosphate [RHEA:14053]

Pathway: lipopolysaccharide biosynthesis (bacterial outer membrane biogenesis) in Maribacter stanieri.
